Pathway: Arginine biosynthesis - Cruoricaptor ignavus
KEGG pathway civ00220
Organism: Cruoricaptor ignavus (Prokaryotes > Bacteria > Bacteroidota > Cruoricaptor)
Projected from a reference pathway through KEGG orthologs, so not all of it need apply to this organism.
Only part of this genome's gene assignments is listed here.
Class: Metabolism > Amino acid metabolism

## Reactions
- N-Acetyl-L-glutamate 5-semialdehyde => N-Acetylornithine. N-Acetylornithine + 2-Oxoglutarate <=> N-Acetyl-L-glutamate 5-semialdehyde + L-Glutamate (R02283, EC 2.6.1.11). Catalysed by acetylornithine/N-succinyldiaminopimelate aminotransferase: IMZ16_08895.
- Ammonia => L-Glutamine. ATP + L-Glutamate + Ammonia <=> ADP + Orthophosphate + L-Glutamine (R00253, EC 6.3.1.2). Catalysed by glutamine synthetase: IMZ16_07275.
- L-Glutamine => Carbamoyl phosphate. 2 ATP + L-Glutamine + HCO3- + H2O <=> 2 ADP + Orthophosphate + L-Glutamate + Carbamoyl phosphate (R00575, EC 6.3.5.5). Catalysed by carbamoyl-phosphate synthase large subunit: carB (IMZ16_01375); carbamoyl-phosphate synthase small subunit: carA (IMZ16_01365).
- L-Glutamate <=> Ammonia. L-Glutamate + NADP+ + H2O <=> 2-Oxoglutarate + Ammonia + NADPH + H+ (R00248, EC 1.4.1.4). Catalysed by glutamate dehydrogenase (NADP+): gdhA (IMZ16_06270).
- L-Glutamine => Ammonia. L-Glutamine + H2O <=> L-Glutamate + Ammonia (R00256, EC 6.3.5.5). Catalysed by carbamoyl-phosphate synthase large subunit: carB; carbamoyl-phosphate synthase small subunit: carA.
- 2-Oxoglutarate => L-Glutamate. L-Aspartate + 2-Oxoglutarate <=> Oxaloacetate + L-Glutamate (R00355, EC 2.6.1.1). Catalysed by aspartate aminotransferase: IMZ16_04420.
